A KEGG organism pathway
Organism: Cheilinus undulatus (humphead wrasse) (Eukaryotes > Animals > Fishes > other Teleostei)
Projected from a reference pathway through KEGG orthologs, so not all of it need apply to this organism.

Genes:
  cftr (121515150): cystic fibrosis transmembrane conductance regulator [K05031; EC 5.6.1.6]
  abcc8 (121514983): ATP-binding cassette sub-family C member 8 isoform X1 [K05032]
  abcc9 (121505337): ATP-binding cassette sub-family C member 9 isoform X1 [K05033]
  121504174: phospholipid-transporting ATPase ABCA1-like isoform X1 [K05641]
  121508842: phospholipid-transporting ATPase ABCA1-like isoform X1 [K05641]
  abca7 (121512157): phospholipid-transporting ATPase ABCA1 isoform X1 [K05641]
  abca1b (121516223): phospholipid-transporting ATPase ABCA1b [K05641]
  abca2 (121509505): ATP-binding cassette sub-family A member 2 isoform X1 [K05642]
  abca3b (121529646): phospholipid-transporting ATPase ABCA3 [K05643]
  121520046: retinal-specific phospholipid-transporting ATPase ABCA4-like [K05644]
  abca4a (121527704): retinal-specific phospholipid-transporting ATPase ABCA4a [K05644]
  abca12 (121522241): ATP-binding cassette sub-family A member 12 [K05646]
  abca5 (121528065): ATP-binding cassette sub-family A member 5 isoform X1 [K05648]
  tap1 (121513613): antigen peptide transporter 1 [K05653; EC 7.4.2.14]
  tap2a (121524588): antigen peptide transporter 2a [K05654; EC 7.4.2.14]
  tap2t (121528479): antigen peptide transporter 2 isoform X1 [K05654; EC 7.4.2.14]
  abcb8 (121520146): mitochondrial potassium channel ATP-binding subunit [K05655]
  abcb9 (121509245): ATP-binding cassette sub-family B member 9 [K05656]
  abcb10 (121513597): ATP-binding cassette sub-family B member 10, mitochondrial [K05657]
  abcb4 (121513382): ATP-binding cassette, sub-family B (MDR/TAP), member 4 [K05658; EC 7.6.2.2]
  abcb6a (121506419): ATP-binding cassette, sub-family B (MDR/TAP), member 6a [K05661]
  abcb6b (121522211): ATP-binding cassette sub-family B member 6, mitochondrial [K05661]
  abcb7 (121516716): ATP-binding cassette sub-family B member 7, mitochondrial [K05662]
  121506430: bile salt export pump-like [K05664]
  abcb11a (121522484): bile salt export pump [K05664]
  abcc6a (121508284): multidrug resistance-associated protein 1 [K05665; EC 7.6.2.3]
  121525108: multidrug resistance-associated protein 1-like [K05665; EC 7.6.2.3]
  abcc1 (121529058): multidrug resistance-associated protein 1 isoform X1 [K05665; EC 7.6.2.3]
  abcc2 (121510828): canalicular multispecific organic anion transporter 1 [K05666]
  abcc3 (121528218): ATP-binding cassette sub-family C member 3 isoform X1 [K05667]
  wu:fb13g09 (121516247): multidrug resistance-associated protein 5 [K05668]
  abcc5 (121521283): multidrug resistance-associated protein 5 [K05668]
  abcc12 (121511047): ATP-binding cassette sub-family C member 12 [K05672]
  121511443: ATP-binding cassette sub-family C member 12-like [K05672]
  abcc4 (121506058): multidrug resistance-associated protein 4 [K05673]
  121506059: ATP-binding cassette sub-family C member 4-like [K05673]
  121523072: ATP-binding cassette sub-family C member 4-like [K05673]
  abcc10 (121508235): ATP-binding cassette sub-family C member 10 [K05674]
  abcd1 (121517271): ATP-binding cassette sub-family D member 1 [K05675; EC 7.6.2.4]
  121505540: ATP-binding cassette sub-family D member 2-like [K05676; EC 7.6.2.4]
  abcd3a (121527547): ATP-binding cassette sub-family D member 3a [K05677; EC 7.6.2.4]
  abcd4 (121521099): ATP-binding cassette sub-family D member 4 [K05678; EC 7.6.2.8]
  abcg1 (121524229): ATP-binding cassette sub-family G member 1 [K05679]
  abcg4a (121518906): ATP-binding cassette sub-family G member 4 [K05680]
  121524951: ATP-binding cassette sub-family G member 4-like [K05680]
  121504845: broad substrate specificity ATP-binding cassette transporter ABCG2-like [K05681]
  abcg2b (121508678): broad substrate specificity ATP-binding cassette transporter ABCG2b [K05681]
  abcg2d (121508735): broad substrate specificity ATP-binding cassette transporter ABCG2d [K05681]
  abcg5 (121510625): ATP-binding cassette sub-family G member 5 [K05683]
  abcg8 (121510733): ATP-binding cassette sub-family G member 8 [K05684]

This pathway is ABC transporters - Cheilinus undulatus (humphead wrasse).
KEGG pathway cud02010
Class: Environmental Information Processing > Membrane transport
